Pathway: Toluene degradation - Rahnella bonaserana
KEGG pathway rbon00623
Organism: Rahnella bonaserana (Prokaryotes > Bacteria > Enterobacteria > Rahnella)
The steps and any description are KEGG's general ones. This genome's genes are matched to them by orthology.
Class: Metabolism > Xenobiotics biodegradation and metabolism

[Reactions]
* 3-Chloro-2-methyldienelactone => 3-Chloro-2-methylmaleylacetate. 3-Chloro-2-methyldienelactone + H2O <=> 3-Chloro-2-methylmaleylacetate (R09220, EC 3.1.1.45). Catalysed by carboxymethylenebutenolidase: QNM34_21190.
* 2-Chloro-5-methyl-cis-dienelactone => 2-Chloro-5-methylmaleylacetate. 2-Chloro-5-methyl-cis-dienelactone + H2O <=> 2-Chloro-5-methylmaleylacetate (R09222, EC 3.1.1.45). Catalysed by carboxymethylenebutenolidase: QNM34_21190.
